Pathway: Carbapenem biosynthesis - Mycobacterium tuberculosis H37Rv
KEGG pathway mtu00332
Organism: Mycobacterium tuberculosis H37Rv (Prokaryotes > Bacteria > Actinomycetota > Mycobacterium)
Projected from a reference pathway through KEGG orthologs, so not all of it need apply to this organism.
Class: Metabolism > Biosynthesis of other secondary metabolites

Carbapenems are broad-spectrum beta-lactam antibiotics, which are often considered as the antibiotics of last resort. A naturally occurring carbapenem, thienamycin, was first discovered in Streptomyces cattleya. This diagram shows how a simple carbapenem, carbapenem-3-carboxylate, is synthesized from malonyl-CoA and pyrroline-5-carboxylate. For structurally complex carbapenems, such as thienamycin, olivanic acid, epi-thienamycin and carbapenems of the OA-6129 group, uncertainty remains about the mechanism and timing for the inversion of the C-5 carbapenam bridgehead, the desaturation of the C-2/C-3 bond and the attachment of the C-2 and C-6 side chains.

Reactions
* L-Glutamate => L-Glutamyl 5-phosphate. ATP + L-Glutamate <=> ADP + L-Glutamyl 5-phosphate (R00239, EC 2.7.2.11). Catalysed by glutamate 5-kinase: proB (Rv2439c).
* L-Glutamyl 5-phosphate => L-Glutamate 5-semialdehyde. L-Glutamate 5-semialdehyde + Orthophosphate + NADP+ <=> L-Glutamyl 5-phosphate + NADPH + H+ (R03313, EC 1.2.1.41). Catalysed by glutamate-5-semialdehyde dehydrogenase: proA (Rv2427c).

Compounds on the reference map, across all species
CoA; L-Glutamate; Malonyl-CoA; L-Cysteine; L-Proline; Pantetheine; Pantetheine 4'-phosphate; L-Glutamate 5-semialdehyde; L-Glutamyl 5-phosphate; (S)-1-Pyrroline-5-carboxylate; Thienamycin; (5R)-Carbapen-2-em-3-carboxylate; Epithienamycin E; (2S,5S)-trans-Carboxymethylproline; (3S,5S)-Carbapenam-3-carboxylic acid; 8-Dehydroxythienamycin; Northienamycin; OA-6129 B1; OA-6129 B2; N-Acetylthienamycin; Epithienamycin F; OA-6129 A; OA-6129 C; MM 4550; Deacetylepithienamycin F; C20817; C20818; C20819; 2,3-Dihydrothienamycin; C20821; C20822; C20823

Related pathways
* Arginine and proline metabolism

References
* Stapon A et al. Carbapenem biosynthesis: confirmation of stereochemical assignments and the role of CarC in the ring stereoinversion process from L-proline. J Am Chem Soc 125:8486-93 (2003) doi:10.1021/ja034248a
* Sleeman MC et al. Biosynthesis of carbapenem antibiotics: new carbapenam substrates for carbapenem synthase (CarC). Chembiochem 5:879-82 (2004) doi:10.1002/cbic.200300908
* Sleeman MC and Schofield CJ. Carboxymethylproline synthase (CarB), an unusual carbon-carbon bond-forming enzyme of the crotonase superfamily involved in carbapenem biosynthesis. J Biol Chem 279:6730-6 (2004) doi:10.1074/jbc.M311824200
* Hamed RB et al. Evidence that thienamycin biosynthesis proceeds via C-5 epimerization: ThnE catalyzes the formation of (2S,5S)-trans-carboxymethylproline. Chembiochem 10:246-50 (2009) doi:10.1002/cbic.200800652
* Bodner MJ et al. Definition of the common and divergent steps in carbapenem beta-lactam antibiotic biosynthesis. Chembiochem 12:2159-65 (2011) doi:10.1002/cbic.201100366
* Derzelle S et al. Identification, characterization, and regulation of a cluster of genes involved in carbapenem biosynthesis in Photorhabdus luminescens. Appl Environ Microbiol 68:3780-9 (2002) doi:10.1128/AEM.68.8.3780-3789.2002
* Rodriguez M et al. Mutational analysis of the thienamycin biosynthetic gene cluster from Streptomyces cattleya. Antimicrob Agents Chemother 55:1638-49 (2011) doi:10.1128/AAC.01366-10
* Williamson JM et al. Biosynthesis of the beta-lactam antibiotic, thienamycin, by Streptomyces cattleya. J Biol Chem 260:4637-47 (1985) PMID:3988730
* Nunez LE et al. The biosynthetic gene cluster for the beta-lactam carbapenem thienamycin in Streptomyces cattleya. Chem Biol 10:301-11 (2003) doi:10.1016/S1074-5521(03)00069-3
* Bodner MJ et al. Non-heme iron oxygenases generate natural structural diversity in carbapenem antibiotics. J Am Chem Soc 132:12-3 (2010) doi:10.1021/ja907320n
* Freeman MF et al. Four enzymes define the incorporation of coenzyme A in thienamycin biosynthesis. Proc Natl Acad Sci U S A 105:11128-33 (2008) doi:10.1073/pnas.0804500105
* Buller AR et al. Autoproteolytic activation of ThnT results in structural reorganization necessary for substrate binding and catalysis. J Mol Biol 422:508-18 (2012) doi:10.1016/j.jmb.2012.06.012
* Li R et al. Identification and characterization of the carbapenem MM 4550 and its gene cluster in Streptomyces argenteolus ATCC 11009. Chembiochem 15:320-31 (2014) doi:10.1002/cbic.201300319
